One subsystem of EMBL GEMs Alkalispirochaeta odontotermitis JC202, a genome-scale metabolic model of Alkalispirochaeta odontotermitis JC202: 10 reactions and 13 genes.
The model file names no subsystems; reactions are grouped by the subsystem or pathway that their identifiers have in BiGG, VMH, KEGG or MetaCyc, so a group may be only a fragment of its pathway.

1. Acetyl-CoA synthetase, EC 6.2.1.1
   Acetate + ATP + CoA -> Acetyl-CoA + AMP + Diphosphate  (cytosol)
   Genes: WP_037561658.1 or WP_037562548.1

2. Phosphotransacetylase, EC 2.3.1.8
   Acetyl-CoA + Phosphate <-> Acetyl phosphate + CoA  (cytosol)
   Genes: WP_037561197.1

3. Succinyl-CoA:acetate CoA transferase, EC 2.8.3.18
   Acetate + Succinyl-CoA <-> Acetyl-CoA + Succinate  (cytosol)
   Genes: WP_037565149.1

4. Aldose reductase (acetol)
   Acetol + H+ + NADPH -> (S)-Propane-1,2-diol + NADP+  (cytosol)

5. Lactate racemase, EC 5.1.2.1
   L-Lactate <-> D-Lactate  (cytosol)

6. Oxaloacetate decarboxylase, EC 4.1.1.3
   H+ + Oxaloacetate -> CO2 + Pyruvate  (cytosol)
   Genes: WP_037563572.1

7. Pyruvate formate lyase, EC 2.3.1.54
   CoA + Pyruvate -> Acetyl-CoA + Formate  (cytosol)
   Genes: (WP_037561406.1 and WP_052079927.1) or (WP_037563703.1 and WP_052080220.1)

8. Pyruvate synthase
   CoA + 2 Flavodoxin semi oxidized + Pyruvate -> Acetyl-CoA + CO2 + 2 Flavodoxin reduced + H+  (cytosol)
   Genes: WP_037561711.1

9. Alcohol dehydrogenase  reverse rxn  acetaldehyde   ethanol, EC 1.1.1.71
   Acetaldehyde + H+ + NADH -> Ethanol + NAD+  (cytosol)
   Genes: WP_037560859.1

10. Alcohol dehydrogenase (ethanol), EC 1.1.1.71
   Ethanol + NAD+ <-> Acetaldehyde + H+ + NADH  (cytosol)
   Genes: WP_037560859.1 or WP_037562340.1 or WP_037563963.1

Subsystem: Pyruvate metabolism